Pathway: Other glycan degradation - Hafnia alvei
KEGG pathway hav00511
Organism: Hafnia alvei (Prokaryotes > Bacteria > Enterobacteria > Hafnia)
Genes are placed on KEGG's reference pathway by orthology. The organism may not use every step.
Only part of this genome's gene assignments is listed here.
Class: Metabolism > Glycan biosynthesis and metabolism

## Genes
- lacZ (AT03_07155): beta-D-galactosidase [K01190; EC 3.2.1.23]
- AT03_06705: beta-N-acetylhexosaminidase [K12373; EC 3.2.1.52]
